# A6JM71
Organism: Rattus norvegicus (translated from human by orthology)
Evidence: text mining, prediction, high-throughput screens or automatic expansion of pathway diagrams; not curated as such by hand
Identifier: A6JM71

Text-mined or predicted regulation:
E2f4 regulates transcription of A6JM71 [HTRIdb, PAZAR, DoRothEA confidence D; PMID 17531812]
Transcription factors without a cited paper, each regulates transcription of A6JM71: A0A8I5ZMQ8, Foxa1, Gata3, Hnf4a, Prdm14, Tfap2c, Tp53 [PAZAR, DoRothEA confidence D]; Ets1 [JASPAR, PAZAR, DoRothEA confidence C]